A KEGG organism pathway
Organism: Allostella vacuolata (Prokaryotes > Bacteria > Alphaproteobacteria > Allostella)
Derived from the reference map by orthology, which does not show that the pathway is active here.

[Reactions]
- Succinate + Quinone => Fumarate + Hydroquinone. Quinone + Succinate <=> Hydroquinone + Fumarate (R02164, EC 1.3.5.1). Catalysed by succinate dehydrogenase flavoprotein subunit: STVA_00970; succinate dehydrogenase iron-sulfur subunit: STVA_00960; succinate dehydrogenase cytochrome b subunit: STVA_00990; succinate dehydrogenase membrane anchor subunit: STVA_00980.
- Ubiquinone + NADH + H+ => Ubiquinol + NAD+. Ubiquinone + NADH + H+ + 4 H+ <=> Ubiquinol + NAD+ + 4 H+ (R11945, EC 7.1.1.2). Catalysed by NADH-quinone oxidoreductase subunit A: nuoA (STVA_28430); NADH-quinone oxidoreductase subunit B: nuoB (STVA_28440); NADH-quinone oxidoreductase subunit C: nuoC (STVA_28450); NADH-quinone oxidoreductase subunit D: nuoD (STVA_28460); NADH-quinone oxidoreductase subunit E: STVA_28470; NADH-quinone oxidoreductase subunit F: STVA_28480; NADH-quinone oxidoreductase subunit G: STVA_28490; NADH-quinone oxidoreductase subunit H: nuoH (STVA_28500); NADH-quinone oxidoreductase subunit I: nuoI (STVA_28510); NADH-quinone oxidoreductase subunit J: nuoJ (STVA_28520); NADH-quinone oxidoreductase subunit K: nuoK (STVA_28530); NADH-quinone oxidoreductase subunit L: STVA_28540; NADH-quinone oxidoreductase subunit M: STVA_28550; NADH-quinone oxidoreductase subunit N: nuoN (STVA_28560).

[Other genes on the map]
- STVA_07860: ubiquinol-cytochrome c reductase iron-sulfur subunit [K00411; EC 7.1.1.8]
- STVA_07880: cytochrome c [K00413]
- STVA_07870: cytochrome b [K00410, K00412]
- ctaB (STVA_51660): protoheme IX farnesyltransferase [K02257; EC 2.5.1.141]
- coxC (STVA_51640): cytochrome c oxidase subunit III [K02276; EC 7.1.1.9]
- ctaD (STVA_51670): cytochrome c oxidase subunit 1 [K02274; EC 7.1.1.9]
- qoxA (STVA_46850): cytochrome ubiquinol oxidase subunit I [K15408; EC 7.1.1.9]
- STVA_46840: cytochrome c oxidase subunit II [K02275; EC 7.1.1.9]
- STVA_51680: hypothetical protein [K02275; EC 7.1.1.9]
- ctaG (STVA_51650): cytochrome c oxidase assembly protein CtaG [K02258]
- ctaA (STVA_05610): heme A synthase [K02259; EC 1.17.99.9]
- STVA_49990: cytochrome c oxidase, cbb3-type subunit I [K00404; EC 7.1.1.9]
- fixO2 (STVA_50000): cytochrome c oxidase, cbb3-type subunit II [K00405]
- STVA_50010: hypothetical protein [K00407]
- fixP (STVA_50020): Cbb3-type cytochrome c oxidase subunit FixP [K00406]
- STVA_46670: cytochrome ubiquinol oxidase subunit I [K00425; EC 7.1.1.7]
- STVA_46680: cytochrome bd ubiquinol oxidase subunit II [K00426; EC 7.1.1.7]
- cycM (STVA_52100): cytochrome c family protein [K08738]
- STVA_51340: hypothetical protein [K08738]
- STVA_35010: hypothetical protein [K08738]
- STVA_22720: cytochrome c [K08738]
- atpA (STVA_47900): ATP synthase subunit alpha [K02111; EC 7.1.2.2, 7.2.2.1]
- atpD (STVA_47880): ATP synthase subunit beta [K02112; EC 7.1.2.2, 7.2.2.1]
- atpG (STVA_47890): ATP synthase gamma chain [K02115]
- atpH (STVA_47910): ATP synthase subunit delta [K02113]
- atpC (STVA_47870): ATP synthase epsilon chain [K02114]
- atpB (STVA_51800): ATP synthase subunit a [K02108]
- atpF1 (STVA_51770): ATP synthase subunit b 1 [K02109]
- atpF2 (STVA_51780): ATP synthase subunit b 2 [K02109]
- STVA_51790: hypothetical protein [K02128]
- ppa (STVA_55030): inorganic pyrophosphatase [K01507; EC 3.6.1.1]
- ppk (STVA_17600): polyphosphate kinase [K00937; EC 2.7.4.1]
- STVA_47170: polyphosphate kinase 2 [K22468; EC 2.7.4.34]

[Compounds on the reference map, across all species]
H2O; ATP; NAD+; NADH; Oxygen; ADP; Orthophosphate; Diphosphate; Succinate; H+; Fumarate; Triphosphate

The pathway described above: Oxidative phosphorylation - Allostella vacuolata
KEGG pathway svc00190
Class: Metabolism > Energy metabolism

[Modules complete in this genome]
- Cytochrome c oxidase, cbb3-type (M00156)
- NADH:quinone oxidoreductase, prokaryotes (M00144)
- Succinate dehydrogenase, prokaryotes (M00149)
- Cytochrome bc1 complex respiratory unit (M00151)
- Cytochrome c oxidase, prokaryotes (M00155)
